Pathway: Circadian rhythm - plant - Erigeron canadensis (horseweed)
KEGG pathway ecad04712
Organism: Erigeron canadensis (horseweed) (Eukaryotes > Plants > Eudicots > Daisy family)
The steps and any description are KEGG's general ones. This genome's genes are matched to them by orthology.
Class: Organismal Systems > Environmental adaptation

Interactions and regulation (reference wiring, genes placed by orthology):
Key: -> activation, -| inhibition, => induced expression, =| repressed expression, --- binding, -+- dissociation, ..> indirect effect, -/- lost interaction, ... state change.
the complex of 122580937 [PHYB]/122586128 [PHYB] + 122595537 [PIF3] => 122598819 [LHY]
122598819 [LHY] =| 122606517 [TOC1]; 122579323 [TCP21]
122606517 [TOC1] -| 122579323 [TCP21]
122606517 [TOC1] =| 122579538 [GI]
122595537 [PIF3] --- 122580937 [PHYB]/122586128 [PHYB]
122585060 [ELF3]/122588366 [ELF3] -| 122580937 [PHYB]/122586128 [PHYB]
122580937 [PHYB]/122586128 [PHYB] ... 122580937 [PHYB]/122586128 [PHYB]
122585889 [PRR7]/122602771 [PRR7]/122603119 [PRR7] =| 122598819 [LHY]
122585365 [PRR5] =| 122598819 [LHY]
122592664 [PHYA] ... 122592664 [PHYA]
122595537 [PIF3] --- 122592664 [PHYA]
122589772 [CRY1]/122599977 [CRY2] -| the complex of 122589039 [RFWD2]/122595583 [RFWD2]/122595899 [RFWD2] + 122585060 [ELF3]/122588366 [ELF3]; the complex of 122589039 [RFWD2]/122595583 [RFWD2]/122595899 [RFWD2] + 122599944 [SPA1_2] group (122599944 [SPA1_2], 122611219 [SPA1_2], 122590909 [SPA3_4], 122600221 [SPA3_4])
the complex of 122589039 [RFWD2]/122595583 [RFWD2]/122595899 [RFWD2] + 122599944 [SPA1_2] group -| 122578102 [HY5]/122583103 [HY5] (ubiquitination)
the complex of 122589039 [RFWD2]/122595583 [RFWD2]/122595899 [RFWD2] + 122585060 [ELF3]/122588366 [ELF3] -| 122579538 [GI] (ubiquitination)
122579538 [GI] -> the complex of 122580105 [FKF1] + 122579538 [GI]; the complex of 122600456 [ZTL] + 122579538 [GI]
122579538 [GI] => 122603158 [CO]
the complex of 122600456 [ZTL] + 122579538 [GI] -| 122606517 [TOC1] (ubiquitination)
122603158 [CO] => 122603365 [FT]

Genes:
122580937: phytochrome B-like [K12121]
122586128: phytochrome B-like [K12121]
122592664: phytochrome A1 [K12120]
122595537: transcription factor PIF3-like isoform X1 [K12126]
122585060: protein EARLY FLOWERING 3 [K12125]
122588366: protein EARLY FLOWERING 3-like [K12125]
122585889: two-component response regulator-like PRR73 isoform X1 [K12129]
122602771: two-component response regulator-like APRR3 isoform X1 [K12129]
122603119: two-component response regulator-like APRR7 isoform X1 [K12129]
122585365: two-component response regulator-like APRR5 [K12130]
122598819: protein LATE ELONGATED HYPOCOTYL-like [K12133]
122602964: casein kinase II subunit alpha-2 [K03097; EC 2.7.11.1]
122602972: casein kinase II subunit alpha-like [K03097; EC 2.7.11.1]
122579757: casein kinase II subunit beta-1-like [K03115]
122580850: putative casein kinase II subunit beta-4 [K03115]
122597952: casein kinase II subunit beta-3-like [K03115]
122602344: casein kinase II subunit beta-1-like [K03115]
122579323: transcription factor TCP7-like [K16221]
122606517: two-component response regulator-like APRR1 [K12127]
122600456: adagio protein 1-like [K12115]
122579538: protein GIGANTEA isoform X1 [K12124]
122595292: chalcone synthase-like [K00660; EC 2.3.1.74]
122602780: chalcone synthase [K00660; EC 2.3.1.74]
122603111: chalcone synthase 2 [K00660; EC 2.3.1.74]
122603276: chalcone synthase 2-like [K00660; EC 2.3.1.74]
122605403: chalcone synthase 2-like isoform X1 [K00660; EC 2.3.1.74]
122605404: chalcone synthase 2-like [K00660; EC 2.3.1.74]
122605405: chalcone synthase 2-like [K00660; EC 2.3.1.74]
122589772: cryptochrome-1 isoform X1 [K12118]
122599977: cryptochrome-1 [K12119]
122589039: WD repeat-containing protein RUP2 [K10143; EC 2.3.2.27]
122595583: E3 ubiquitin-protein ligase COP1-like [K10143; EC 2.3.2.27]
122595899: E3 ubiquitin-protein ligase COP1-like isoform X1 [K10143; EC 2.3.2.27]
122580105: adagio protein 3 [K12116]
122603158: zinc finger protein CONSTANS-LIKE 2 [K12135]
122603365: protein HEADING DATE 3A-like [K16223]
122599944: protein SPA1-RELATED 2-like [K16240]
122611219: protein SPA1-RELATED 2-like [K16240]
122590909: protein SPA1-RELATED 4-like isoform X1 [K26557]
122600221: protein SPA1-RELATED 4-like isoform X1 [K26557]
122578102: transcription factor HY5-like [K16241]
122583103: transcription factor HY5-like [K16241]
